Organism: Brassica rapa
Source: MapMan bin assignment (PLAZA 5.0)

Genes assigned to this bin (1):
- BraA02t08811Z

MapMan bin: RNA processing > pre-mRNA splicing > spliceosome-associated non-snRNP MOS4-associated complex (MAC) > associated components > component SYF1/MAC9
Identifier: 16.2.5.2.5
Parent bin: RNA processing > pre-mRNA splicing > spliceosome-associated non-snRNP MOS4-associated complex (MAC) > associated components
